Organism: Oryza sativa ssp. japonica
Source: MapMan bin assignment (PLAZA 5.0)

Genes assigned to this bin (1):
- LOC4330931 (probable NOT transcription complex subunit VIP2)

MapMan bin: RNA processing > RNA surveillance > mRNA deadenylation-dependent decay > mRNA deadenylation > CCR4-NOT complex > component NOT2
Identifier: 16.4.2.1.2.4
Parent bin: RNA processing > RNA surveillance > mRNA deadenylation-dependent decay > mRNA deadenylation > CCR4-NOT complex
